Erythritol degradation in Oecophyllibacter saccharovorans

Class: Carbohydrate metabolism. Proteins placed by automatic annotation (unreviewed entries).

Member: L-erythrulose-1-phosphate isomerase (EC 5.3.1.33). Genes: tpiA (E3202_00860, A0A506UQI7)
  L-erythrulose 1-phosphate = D-erythrulose 4-phosphate [RHEA:49588]
